One subsystem of 1206720.4 (emmamglass/ProbioticsAndWomensHealth), a genome-scale metabolic model of Nocardia aobensis NBRC 100429: 5 reactions and 4 genes.
The model file names no subsystems; reactions are grouped by the subsystem or pathway that their identifiers have in BiGG, VMH, KEGG or MetaCyc, so a group may be only a fragment of its pathway.
The model names genes by KEGG entries, such as sgd:ELQ87_00875. These are probably homologs, not this organism's own genes.

reaction | equation | compartment | EC | gene rule | PMID
rxn04290 | dTDP-4-oxo-6-deoxy-D-glucose => dTDP 1-ester with (6R)-5,6-dihydro-4-hydroxy-6-methyl-5-oxo-2H-pyran + H2O | cytosol | 4.2.1.- | ag:ABV49606 | -
rxn06929 | dTDP-4-oxo-6-deoxy-D-glucose => dTDP-3,4-dioxo-2,6-dideoxy-D-glucose + H2O | cytosol | 4.2.1.-, 4.2.1.159 | ag:ABV49606 | -
dTDP-4-oxo-2,6-dideoxy-D-glucose:NADP+ 3-oxidoreductase | NADPH + H+ + dTDP-3,4-dioxo-2,6-dideoxy-D-glucose <=> dTDP-4-oxo-2,6-dideoxy-D-glucose + NADP | cytosol | 1.1.1.- | sgd:ELQ87_00875 | -
dTDP-4-amino-4,6-dideoxy-D-glucose ammonia-lyase(dTDP-3-oxo-4,6-dideoxy-D-glucose-forming) | dTDP-4-amino-4,6-dideoxy-D-glucose <=> dTDP-3-oxo-4,6-dideoxy-D-glucose + NH3 | cytosol | 4.3.1.- | mcab:HXZ27_06185 | -
Dtdp-3-Amino-3,4,6-Trideoxy-D-Glucose:2-Oxoglutarate Aminotransferase | L-Glutamate + dTDP-3-oxo-4,6-dideoxy-D-glucose <=> dTDP-3-amino-3,4,6-trideoxy-D-glucose + 2-Oxoglutarate | cytosol | 2.6.1.- | sfk:KY5_0020c | -

Subsystem: Polyketide sugar unit biosynthesis